Organism: Melghiribacillus thermohalophilus. Proteins placed by automatic annotation (unreviewed entries).

Sub-pathway: sn-glycerol 3-phosphate from glycerol
Step 1 of 1: glycerol kinase (EC 2.7.1.30). Genes: glpK (EDD68_102179, A0A4R3NH27)
  glycerol + ATP = sn-glycerol 3-phosphate + ADP + H(+) [RHEA:21644]

Sub-pathway: glycerone phosphate from sn-glycerol 3-phosphate (anaerobic route)
Step 1 of 1: glycerol-3-phosphate dehydrogenase (EC 1.1.5.3). Genes: EDD68_102178 (A0A4V2V2U8)
  a quinone + sn-glycerol 3-phosphate = dihydroxyacetone phosphate + a quinol [RHEA:18977]

Pathway: glycerol degradation via glycerol kinase pathway (polyol metabolism) in Melghiribacillus thermohalophilus.
